A KEGG organism pathway
Organism: Candidatus Methylopumilus turicensis (Prokaryotes > Bacteria > Betaproteobacteria > Methylopumilus)
Derived from the reference map by orthology, which does not show that the pathway is active here.

Reaction sequence 1
Step 1: L-Glutamate => gamma-L-Glutamyl-L-cysteine. ATP + L-Glutamate + L-Cysteine <=> ADP + Orthophosphate + gamma-L-Glutamyl-L-cysteine (R00894, EC 6.3.2.2). Catalysed by glutamate---cysteine ligase: BN1209_1693.
Step 2: gamma-L-Glutamyl-L-cysteine => Glutathione. ATP + gamma-L-Glutamyl-L-cysteine + Glycine <=> ADP + Orthophosphate + Glutathione (R00497, EC 6.3.2.3). Catalysed by glutathione synthase: gshB (BN1209_1692).

Further reactions
  Glutathione => Glutathione disulfide. Hydrogen peroxide + 2 Glutathione <=> Glutathione disulfide + 2 H2O (R00274, EC 1.11.1.9). Catalysed by glutathione peroxidase: BN1209_0819.
  Cys-Gly => Glycine + L-Cysteine. Cys-Gly + H2O <=> L-Cysteine + Glycine (R00899, EC 3.4.11.1). Catalysed by leucyl aminopeptidase: pepA (BN1209_0173), BN1209_1268.
  RX + Glutathione => R-S-Glutathione. RX + Glutathione <=> Halide + R-S-Glutathione (R03522, EC 2.5.1.18). Catalysed by glutathione S-transferase: BN1209_0461, BN1209_0664, BN1209_1472.
  R-S-Cysteinylglycine => S-Substituted L-cysteine + Glycine. R-S-Cysteinylglycine + H2O <=> S-Substituted L-cysteine + Glycine (R04951, EC 3.4.11.1). Catalysed by leucyl aminopeptidase: pepA, BN1209_1268.
  NADP+ => NADPH. Isocitrate + NADP+ <=> 2-Oxoglutarate + CO2 + NADPH + H+ (R00267, EC 1.1.1.42). Catalysed by isocitrate dehydrogenase: icd (BN1209_0442).
  NADP+ => NADPH. 6-Phospho-D-gluconate + NADP+ <=> D-Ribulose 5-phosphate + CO2 + NADPH + H+ (R01528, EC 1.1.1.44). Catalysed by 6-phosphogluconate dehydrogenase: yqeC (BN1209_0581), gnd (BN1209_0428).
  NADP+ => NADPH. beta-D-Glucose 6-phosphate + NADP+ <=> D-Glucono-1,5-lactone 6-phosphate + NADPH + H+ (R02736, EC 1.1.1.363, 1.1.1.49). Catalysed by glucose-6-phosphate 1-dehydrogenase: zwf (BN1209_0580).
  Putrescine => Spermidine. S-Adenosylmethioninamine + Putrescine <=> 5'-Methylthioadenosine + Spermidine (R01920, EC 2.5.1.16). Catalysed by spermidine synthase: BN1209_1030.
  Cadaverine => Aminopropylcadaverine. S-Adenosylmethioninamine + Cadaverine <=> 5'-Methylthioadenosine + Aminopropylcadaverine (R08359, EC 2.5.1.16). Catalysed by spermidine synthase: BN1209_1030.

Name of this pathway: Glutathione metabolism - Candidatus Methylopumilus turicensis
KEGG pathway mbac00480
Class: Metabolism > Metabolism of other amino acids

Modules complete in this genome
  Glutathione biosynthesis, glutamate => glutathione (M00118)
